A KEGG organism pathway
Organism: Aeromonas media (Prokaryotes > Bacteria > other Gammaproteobacteria > Aeromonas)
Projected from a reference pathway through KEGG orthologs, so not all of it need apply to this organism.
Only part of this genome's gene assignments is listed here.

Reactions:
* L-Selenocysteine => L-Alanine + Hydrogen selenide. L-Selenocysteine + Reduced acceptor <=> Hydrogen selenide + L-Alanine + Acceptor (R03599, EC 4.4.1.16). Catalysed by cysteine desulfurase / selenocysteine lyase: B224_5686.
* Hydrogen selenide => Selenophosphoric acid. ATP + Hydrogen selenide + H2O <=> AMP + Selenophosphoric acid + Orthophosphate (R03595, EC 2.7.9.3). Catalysed by selenide, water dikinase: B224_2254.
* Selenate => Adenylyl selenate. ATP + Selenate <=> Diphosphate + Adenylyl selenate (R04929, EC 2.7.7.4). Catalysed by sulfate adenylyltransferase subunit 1: B224_0454; sulfate adenylyltransferase subunit 2: B224_0452.
* L-Selenocysteine => L-Selenocystathionine. O-Phosphorylhomoserine + L-Selenocysteine <=> L-Selenocystathionine + Orthophosphate (R04944, EC 2.5.1.48). Catalysed by cystathionine gamma-synthase: B224_0304.
* L-Selenocystathionine => Selenohomocysteine. L-Selenocystathionine + H2O <=> Selenohomocysteine + Ammonia + Pyruvate (R04941, EC 4.4.1.13). Catalysed by cysteine-S-conjugate beta-lyase: B224_1096.
* Selenohomocysteine => L-Selenomethionine. Selenohomocysteine + 5-Methyltetrahydropteroyltri-L-glutamate <=> L-Selenomethionine + Tetrahydropteroyltri-L-glutamate (R09365, EC 2.1.1.13, 2.1.1.14). Catalysed by 5-methyltetrahydrofolate--homocysteine methyltransferase: B224_6020; 5-methyltetrahydropteroyltriglutamate--homocysteine methyltransferase: B224_1972.
* L-Selenomethionine => Methaneselenol. L-Selenomethionine + H2O <=> Methaneselenol + Ammonia + 2-Oxobutanoate (R04770, EC 4.4.1.11). Catalysed by methionine-gamma-lyase: B224_1958.
* L-Selenomethionine => Selenomethionyl-tRNA(Met). ATP + L-Selenomethionine + tRNA(Met) <=> AMP + Diphosphate + Selenomethionyl-tRNA(Met) (R04773, EC 6.1.1.10). Catalysed by methionyl-tRNA synthetase: B224_2263.
* L-Selenocysteine => L-Selenocystathionine. O-Succinyl-L-homoserine + L-Selenocysteine <=> L-Selenocystathionine + Succinate (R04946, EC 2.5.1.48). Catalysed by cystathionine gamma-synthase: B224_0304.
* Selenite => Hydrogen selenide. Hydrogen selenide + 3 NADP+ + 3 H2O <=> Selenite + 3 NADPH + 5 H+ (R03596, EC 1.8.1.9). Catalysed by thioredoxin reductase (NADPH): B224_2667.
* Methylselenic acid => Methaneselenol. 2 NADPH + 2 H+ + Methylselenic acid <=> 2 NADP+ + 2 H2O + Methaneselenol (R09372, EC 1.8.1.9). Catalysed by thioredoxin reductase (NADPH): B224_2667.

This pathway is Selenocompound metabolism - Aeromonas media.
KEGG pathway amed00450
Class: Metabolism > Metabolism of other amino acids
